# Carbapenem biosynthesis - Acinetobacter baumannii MDR-TJ
KEGG pathway abr00332
Organism: Acinetobacter baumannii MDR-TJ (Prokaryotes > Bacteria > other Gammaproteobacteria > Acinetobacter)
The steps and any description are KEGG's general ones. This genome's genes are matched to them by orthology.
Class: Metabolism > Biosynthesis of other secondary metabolites

Reactions
* L-Glutamate => L-Glutamyl 5-phosphate. ATP + L-Glutamate <=> ADP + L-Glutamyl 5-phosphate (R00239, EC 2.7.2.11). Catalysed by glutamate 5-kinase: ABTJ_00940.
* L-Glutamyl 5-phosphate => L-Glutamate 5-semialdehyde. L-Glutamate 5-semialdehyde + Orthophosphate + NADP+ <=> L-Glutamyl 5-phosphate + NADPH + H+ (R03313, EC 1.2.1.41). Catalysed by glutamate-5-semialdehyde dehydrogenase: ABTJ_03285.
